Pathway: Monobactam biosynthesis - Staphylococcus argenteus
KEGG pathway suh00261
Organism: Staphylococcus argenteus (Prokaryotes > Bacteria > Bacilli > Staphylococcus)
Projected from a reference pathway through KEGG orthologs, so not all of it need apply to this organism.
Class: Metabolism > Biosynthesis of other secondary metabolites

Monobactams are beta-lactam antibiotics containing a monocyclic beta-lactam nucleus, which is structurally different from penicillin and cephalosporin core structures with another fused ring. This diagram shows biosynthesis of nocardicin A, a naturally occurring monobactam, via the pentapeptide formed by condensation of L-4-hydroxyphenylglycine (L-pHPG), L-arginine and L-serine. Other naturally occurring monobactams are also shown but the biosynthetic pathway is not yet fully characterized. Sulfazecin and other 3-aminomonobactamic acid derivatives are derived from serine or threonine, and tabtoxinine-beta-lactam is a phytotoxin. Aztreonam, a synthetic monobactam originally isolated as SQ 26,180 from Chromobacterium violaceum, is the first clinically used monobactam.

Reactions
L-Aspartate => 4-Phospho-L-aspartate. ATP + L-Aspartate <=> ADP + 4-Phospho-L-aspartate (R00480, EC 2.7.2.4). Catalysed by aspartate kinase: SAMSHR1132_12340, SAMSHR1132_11720.
Pyruvate + L-Aspartate 4-semialdehyde => (2S,4S)-4-Hydroxy-2,3,4,5-tetrahydrodipicolinate. L-Aspartate 4-semialdehyde + Pyruvate <=> (2S,4S)-4-Hydroxy-2,3,4,5-tetrahydrodipicolinate + H2O (R10147, EC 4.3.3.7). Catalysed by 4-hydroxy-tetrahydrodipicolinate synthase: SAMSHR1132_12360.
(2S,4S)-4-Hydroxy-2,3,4,5-tetrahydrodipicolinate => 2,3,4,5-Tetrahydrodipicolinate. 2,3,4,5-Tetrahydrodipicolinate + NAD+ + H2O <=> (2S,4S)-4-Hydroxy-2,3,4,5-tetrahydrodipicolinate + NADH + H+ (R04198, EC 1.17.1.8). Catalysed by 4-hydroxy-tetrahydrodipicolinate reductase: SAMSHR1132_12370.
(2S,4S)-4-Hydroxy-2,3,4,5-tetrahydrodipicolinate => 2,3,4,5-Tetrahydrodipicolinate. 2,3,4,5-Tetrahydrodipicolinate + NADP+ + H2O <=> (2S,4S)-4-Hydroxy-2,3,4,5-tetrahydrodipicolinate + NADPH + H+ (R04199, EC 1.17.1.8). Catalysed by 4-hydroxy-tetrahydrodipicolinate reductase: SAMSHR1132_12370.

Other genes on the map
SAMSHR1132_12350: aspartate semialdehyde dehydrogenase [K00133; EC 1.2.1.11]
